One subsystem of Psychrobacter_glaciei_S31_bc26_testmultiplegenomes (TheMEMOLab/SalmonMicrobialGenomeAtlas_SMGA), a genome-scale metabolic model of Psychrobacter glaciei: 8 reactions and 7 genes.

1. Ferrochelatase, Cytosol
   Fe2+ + Protoporphyrin => 2 H+ + Protoheme  (cytosol)
   Genes: Psychrobacter_glaciei_S31_bc26__testmultiplegenomes.RAST.CDS.2217

2. glutamate-1-semialdehyde aminotransferase, EC 5.4.3.8
   L-Glutamate 1-semialdehyde <=> 5-Amino-4-oxopentanoate  (cytosol)
   Genes: Psychrobacter_glaciei_S31_bc26__testmultiplegenomes.RAST.CDS.2513

3. Porphobilinogen Synthase, EC 4.2.1.24
   2 5-Amino-4-oxopentanoate => 2 H2O + H+ + Porphobilinogen  (cytosol)
   Genes: Psychrobacter_glaciei_S31_bc26__testmultiplegenomes.RAST.CDS.1861

4. Hydroxymethylbilane Synthase, EC 2.5.1.61, 4.3.1.8
   H2O + 4 Porphobilinogen => Hydroxymethylbilane + 4 Ammonium  (cytosol)
   Genes: Psychrobacter_glaciei_S31_bc26__testmultiplegenomes.RAST.CDS.2603

5. Uroporphyrinogen-Iii Synthase, EC 4.2.1.75
   Hydroxymethylbilane => H2O + Uroporphyrinogen III  (cytosol)
   Genes: Psychrobacter_glaciei_S31_bc26__testmultiplegenomes.RAST.CDS.2602

6. Uroporphyrinogen Decarboxylase (Uroporphyrinogen Iii), EC 4.1.1.37
   4 H+ + Uroporphyrinogen III => 4 CO2 + Coproporphyrinogen III  (cytosol)
   Genes: Psychrobacter_glaciei_S31_bc26__testmultiplegenomes.RAST.CDS.706

7. Coproporphyrinogen Oxidase (O2 Required), EC 1.3.3.3
   Coproporphyrinogen III + 2 H+ + O2 => 2 CO2 + 2 H2O + Protoporphyrinogen IX  (cytosol)
   Genes: Psychrobacter_glaciei_S31_bc26__testmultiplegenomes.RAST.CDS.2409

8. uroporphyrinogen decarboxylase (uroporphyrinogen I)
   UroporphyrinogenI + 4 H+ => 4 CO2 + Coproporphyrinogen I  (cytosol)
   Genes: Psychrobacter_glaciei_S31_bc26__testmultiplegenomes.RAST.CDS.706

Genes: Psychrobacter_glaciei_S31_bc26__testmultiplegenomes.RAST.CDS.2409, Psychrobacter_glaciei_S31_bc26__testmultiplegenomes.RAST.CDS.2217, Psychrobacter_glaciei_S31_bc26__testmultiplegenomes.RAST.CDS.2513, Psychrobacter_glaciei_S31_bc26__testmultiplegenomes.RAST.CDS.2603, Psychrobacter_glaciei_S31_bc26__testmultiplegenomes.RAST.CDS.1861, Psychrobacter_glaciei_S31_bc26__testmultiplegenomes.RAST.CDS.2602, Psychrobacter_glaciei_S31_bc26__testmultiplegenomes.RAST.CDS.706

Subsystem: Heme synthesis